L-threonine degradation via propanoate pathway in Oliverpabstia intestinalis

Class: Amino-acid degradation. Proteins placed by automatic annotation (unreviewed entries).

Sub-pathway: propanoate from L-threonine
Step 1 of 4: threonine ammonia-lyase (EC 4.3.1.19). Genes: FYJ57_08930 (A0A7X2TL16)
  L-threonine = 2-oxobutanoate + NH4(+) [RHEA:22108]
